# Propanoate metabolism - Fundicoccus culcitae
KEGG pathway fct00640
Organism: Fundicoccus culcitae (Prokaryotes > Bacteria > Bacilli > Fundicoccus)
The steps and any description are KEGG's general ones. This genome's genes are matched to them by orthology.
Class: Metabolism > Carbohydrate metabolism

[Reactions]
  3-Oxopropanoate => Acetyl-CoA. 3-Oxopropanoate + CoA + NAD+ <=> Acetyl-CoA + CO2 + NADH + H+ (R00705, EC 1.2.1.18, 1.2.1.27). Catalysed by malonate-semialdehyde dehydrogenase (acetylating) / methylmalonate-semialdehyde dehydrogenase: NRE15_11340.
  3-Oxopropanoate => Acetyl-CoA. 3-Oxopropanoate + CoA + NADP+ <=> Acetyl-CoA + CO2 + NADPH + H+ (R00706, EC 1.2.1.18). Catalysed by malonate-semialdehyde dehydrogenase (acetylating) / methylmalonate-semialdehyde dehydrogenase: NRE15_11340.
  Propanoyl phosphate <=> Propanoyl-CoA. Propanoyl-CoA + Orthophosphate <=> Propanoyl phosphate + CoA (R00921, EC 2.3.1.8). Catalysed by phosphate acetyltransferase: pta (NRE15_07720).
  2-Oxobutanoate <=> Propanoyl-CoA. 2-Oxobutanoate + CoA <=> Propanoyl-CoA + Formate (R06987, EC 2.3.1.54). Catalysed by formate C-acetyltransferase: pflB (NRE15_01955).
  Enzyme N6-(dihydrolipoyl)lysine => Enzyme N6-(lipoyl)lysine. Enzyme N6-(dihydrolipoyl)lysine + NAD+ <=> Enzyme N6-(lipoyl)lysine + NADH + H+ (R07618, EC 1.8.1.4). Catalysed by dihydrolipoyl dehydrogenase: lpdA (NRE15_01010).
  Propanoate <=> Propanoyl phosphate. ATP + Propanoate <=> ADP + Propanoyl phosphate (R01353, EC 2.7.2.1). Catalysed by acetate kinase: NRE15_00675.
  Propenoyl-CoA => Propanoyl-CoA. Propanoyl-CoA + NADP+ <=> Propenoyl-CoA + NADPH + H+ (R00919, EC 1.3.1.-). Catalysed by acrylyl-CoA reductase (NADPH): NRE15_01085.
  Acetyl-CoA => Malonyl-CoA. ATP + Acetyl-CoA + HCO3- <=> ADP + Orthophosphate + Malonyl-CoA (R00742, EC 6.4.1.2). Catalysed by acetyl-CoA carboxylase, biotin carboxylase subunit: accC (NRE15_00955); acetyl-CoA carboxylase carboxyl transferase subunit alpha: NRE15_00965; acetyl-CoA carboxylase carboxyl transferase subunit beta: accD (NRE15_00960); acetyl-CoA carboxylase biotin carboxyl carrier protein: accB (NRE15_00945).
  (S)-Methylmalonate semialdehyde => Propanoyl-CoA. (S)-Methylmalonate semialdehyde + CoA + NAD+ <=> Propanoyl-CoA + CO2 + NADH + H+ (R00935, EC 1.2.1.27). Catalysed by malonate-semialdehyde dehydrogenase (acetylating) / methylmalonate-semialdehyde dehydrogenase: NRE15_11340.
  2-Hydroxybutanoic acid <=> 2-Oxobutanoate. 2-Hydroxybutanoic acid + NAD+ <=> 2-Oxobutanoate + NADH + H+ (R01000, EC 1.1.1.27). Catalysed by L-lactate dehydrogenase: NRE15_08135.
  Glycerone phosphate => Methylglyoxal. Glycerone phosphate <=> Methylglyoxal + Orthophosphate (R01016, EC 4.2.3.3). Catalysed by methylglyoxal synthase: mgsA (NRE15_12405).
